Organism: Asparagus officinalis
Source: MapMan bin assignment (PLAZA 5.0)

Subgroup 1 (3):
evm.TU.AsparagusV1_01.2586.V1.1, evm.TU.AsparagusV1_06.1132.V1.1, evm.TU.AsparagusV1_08.726.V1.1

Subgroup 2 (2):
evm.TU.AsparagusV1_07.1000.V1.1, evm.TU.AsparagusV1_10.156.V1.1

Subgroup 3 (3):
evm.TU.AsparagusV1_05.130.V1.1, evm.TU.AsparagusV1_07.1461.V1.1, evm.TU.AsparagusV1_08.3370.V1.1

MapMan bin: Lipid metabolism > lipid degradation > phospholipase activities > phospholipase D activities
Identifier: 5.7.2.4
Parent bin: Lipid metabolism > lipid degradation > phospholipase activities
Child terms with annotated genes: Lipid metabolism > lipid degradation > phospholipase activities > phospholipase D activities > phospholipase D (PLD-alpha) (3); Lipid metabolism > lipid degradation > phospholipase activities > phospholipase D activities > phospholipase D (PLD-delta) (2); Lipid metabolism > lipid degradation > phospholipase activities > phospholipase D activities > phospholipase D (PLD-zeta) (3)
